Organism: Flagellimonas lutaonensis. Proteins placed by automatic annotation (unreviewed entries).

Other members. Genes: VC82_2269 (A0A0D5YUF1)

Pathway: dimethylallyl diphosphate biosynthesis (isoprenoid biosynthesis) in Flagellimonas lutaonensis.
